AGORA2 Porphyromonas endodontalis ATCC 35406: Arginine and proline metabolism
Organism: Porphyromonas endodontalis ATCC 35406
12 reactions and 7 genes.
Reactions are grouped by the subsystem they have in other AGORA2 strains.

- 1-Pyrroline-4-hydroxy-2-carboxylate + H2O + H+ <-> 2,5-Dioxopentanoate + Ammonium in the cytoplasm. 1-Pyrroline-4-hydroxy-2-carboxylate aminohydrolase (decyclizing) (EC 3.5.4.22), encoded by g.2242.peg.1282.
- agmatinium(2+) + H2O -> N-Carbamoylputrescine + Ammonium in the cytoplasm. Agmantine deiminase (EC 3.5.3.12), encoded by g.2242.peg.1008.
- L-arginine + H2O -> L-citrulline + Ammonium in the cytoplasm. Arginine deiminase (EC 3.5.3.6), no gene assigned.
- ATP + CO2 + Ammonium <-> ADP + Carbamoyl phosphate + 2 H+ in the cytoplasm. Carbamate kinase (EC 2.7.2.2), no gene assigned.
- N(2)-acetyl-L-ornithine + Carbamoyl phosphate -> N-Acetyl-L-citrulline + phosphate in the cytoplasm. N-acetylornithine carbamoyltransferase (EC 2.1.3.9), encoded by g.2242.peg.723.
- gamma-glutamyl-gamma-butyraldehyde + H2O + NADP+ <-> gamma-glutamyl-gamma aminobutyric acid + 2 H+ + NADPH in the cytoplasm. gamma-glutamyl-gamma aminobutyric acid dehydrogenase (EC 1.2.1.-), encoded by g.2242.peg.1236.
- gamma-glutamyl-gamma-butyraldehyde + H2O + NAD+ <-> gamma-glutamyl-gamma aminobutyric acid + 2 H+ + NADH in the cytoplasm. Gamma-glutamyl-gamma aminobutyric acid dehydrogenase, NAD (EC 1.2.1.-), encoded by g.2242.peg.1236.
- 5-Methylthioadenosine + H2O -> 5-Methylthio-D-ribose + Adenine in the cytoplasm. methylthioadenosine nucleosidase (EC 3.2.2.16), encoded by g.2242.peg.532 and g.2242.peg.532.
- 2-Oxoglutarate + Ornithine -> L-Glutamate 5-semialdehyde + L-glutamate in the cytoplasm. ornithine transaminase (EC 2.6.1.13), encoded by g.2242.peg.95.
- H2O + N-succinyl-L-citrulline -> L-citrulline + H+ + Succinate in the cytoplasm. N-succinyl-L-citrulline desuccinylase (spontaneous), no gene assigned.
- Ornithine + Succinate -> H2O + N2-Succinyl-L-ornithine in the cytoplasm. putative succinylornthine synthesis (hypothetical reaction), no gene assigned.
- H2O + 2 H+ + Urea -> CO2 + 2 Ammonium in the cytoplasm. urease (EC 3.5.1.5), encoded by g.2242.peg.1601.